Organism: Vreelandella salicampi. Proteins placed by automatic annotation (unreviewed entries).

Sub-pathway: phosphatidylethanolamine from CDP-diacylglycerol
Step 2 of 2: phosphatidylserine decarboxylase (EC 4.1.1.65). Genes: psd (HZS81_00675, A0A7Z0LI15)
  a 1,2-diacyl-sn-glycero-3-phospho-L-serine + H(+) = a 1,2-diacyl-sn-glycero-3-phosphoethanolamine + CO2 [RHEA:20828]

Pathway: phosphatidylethanolamine biosynthesis (phospholipid metabolism) in Vreelandella salicampi.
